Organism: Brevundimonas naejangsanensis. Proteins placed by automatic annotation (unreviewed entries).

Sub-pathway: S-adenosyl-L-methionine from L-methionine
Step 1 of 1: methionine adenosyltransferase (EC 2.5.1.6). Genes: metK (DA69_12380, A0A172Y8A2)
  L-methionine + ATP + H2O = S-adenosyl-L-methionine + phosphate + diphosphate [RHEA:21080]

Not placed at a step:
Other members. Genes: D8I30_05385 (A0A494RTD4)

Pathway: S-adenosyl-L-methionine biosynthesis (amino-acid biosynthesis) in Brevundimonas naejangsanensis.
